MapMan bin: Cell cycle organisation > mitosis and meiosis > meiotic recombination > meiotic exit
Species: Tripterygium wilfordii
Database: MapMan bin assignment (PLAZA 5.0)
Identifier: 13.3.5.6
Parent bin: Cell cycle organisation > mitosis and meiosis > meiotic recombination
Child terms with annotated genes: Cell cycle organisation > mitosis and meiosis > meiotic recombination > meiotic exit > meiotic exit regulator (MS5/TDM1) (4)

Cell cycle organisation > mitosis and meiosis > meiotic recombination > meiotic exit > meiotic exit regulator (MS5/TDM1) (4):
TWI38G1004, TWI15G1104, TWI53G0653, TWI73G1250
